Polypeptide chain elongation in Pseudoleptotrichia goodfellowii F0264

Class: Protein biosynthesis. Proteins placed by automatic annotation (unreviewed entries).

Other members. Genes: efp (HMPREF0554_1006, D0GJB3)
